Organism: Theobroma cacao. PlantSEED functional roles with their genes and reactions; genes were assigned by protein similarity to curated Arabidopsis enzymes.

Sulfate adenylyltransferase (EC 2.7.7.4)
  genes: Thecc1EG020727t1, Thecc1EG034204t1
  PPi + APS => ATP + Sulfate + H+
Sulfite oxidase (EC 1.8.3.1)
  genes: Thecc1EG017184t1
  H2O + O2 + Sulfite => H2O2 + Sulfate + H+
Adenylyl-sulfate reductase [glutathione] (EC 1.8.4.9)
  genes: Thecc1EG030244t1
  AMP + H+ + Sulfite + Oxidized glutathione <=> 2 GSH + APS
Ferredoxin--sulfite reductase (EC 1.8.7.1)
  genes: Thecc1EG040722t1
  3 H2O + H2S + 6 Oxidized-ferredoxins <=> 6 H+ + Sulfite + 6 Reduced-ferredoxins

PlantSEED subsystem: Sulfur metabolism.
Class: Cofactors; Other; other
MetaCyc pathways covered: sulfite oxidation IV; sulfate activation for sulfonation; assimilatory sulfate reduction II